Histidine metabolism in Dechloromonas aromatica RCB
Subsystem of EMBL GEMs Dechloromonas aromatica RCB, a genome-scale metabolic model of Dechloromonas aromatica RCB. It holds 10 reactions and 11 genes.
The model file names no subsystems; reactions are grouped by the subsystem or pathway that their identifiers have in BiGG, VMH, KEGG or MetaCyc, so a group may be only a fragment of its pathway.

- ATP + Alpha-D-Ribose 5-phosphate ⇌ AMP + H+ + 5-Phospho-alpha-D-ribose 1-diphosphate in the cytosol. Phosphoribosylpyrophosphate synthetase (EC 2.7.6.1), encoded by WP_011289455.1.
- ATP + 5-Phospho-alpha-D-ribose 1-diphosphate → Diphosphate + 1-(5-Phosphoribosyl)-ATP in the cytosol. ATP phosphoribosyltransferase (EC 2.4.2.17), encoded by WP_011289113.1.
- H2O + 1-(5-Phosphoribosyl)-ATP → H+ + Diphosphate + 1-(5-Phosphoribosyl)-AMP in the cytosol. Phosphoribosyl-ATP pyrophosphatase (EC 3.6.1.31), encoded by WP_011289102.1.
- H2O + 1-(5-Phosphoribosyl)-AMP → 1-(5-Phosphoribosyl)-5-[(5-phosphoribosylamino)methylideneamino]imidazole-4-carboxamide in the cytosol. Phosphoribosyl-AMP cyclohydrolase (EC 3.5.4.19), encoded by WP_011289103.1.
- 1-(5-Phosphoribosyl)-5-[(5-phosphoribosylamino)methylideneamino]imidazole-4-carboxamide ⇌ 5-[(5-phospho-1-deoxyribulos-1-ylamino)methylideneamino]-1-(5-phosphoribosyl)imidazole-4-carboxamide in the cytosol. 1-(5-phosphoribosyl)-5-[(5-phosphoribosylamino)methylideneamino)imidazole-4-carboxamide isomerase (EC 5.3.1.16), encoded by WP_011289105.1.
- L-Glutamine + 5-[(5-phospho-1-deoxyribulos-1-ylamino)methylideneamino]-1-(5-phosphoribosyl)imidazole-4-carboxamide → 5-Amino-1-(5-Phospho-D-ribosyl)imidazole-4-carboxamide + D-erythro-1-(Imidazol-4-yl)glycerol 3-phosphate + L-Glutamate + H+ in the cytosol. Imidazole-glycerol-3-phosphate synthase (EC 4.1.3.-), encoded by WP_011289104.1 and WP_011289106.1.
- D-erythro-1-(Imidazol-4-yl)glycerol 3-phosphate → H2O + 3-(Imidazol-4-yl)-2-oxopropyl phosphate in the cytosol. Imidazoleglycerol-phosphate dehydratase (EC 4.2.1.19), encoded by WP_011289107.1.
- L-Glutamate + 3-(Imidazol-4-yl)-2-oxopropyl phosphate → 2-Oxoglutarate + L-Histidinol phosphate in the cytosol. Histidinol-phosphate transaminase (EC 2.6.1.9), encoded by WP_011289108.1.
- H2O + L-Histidinol phosphate → L-Histidinol + Phosphate in the cytosol. Histidinol-phosphatase (EC 3.1.3.15), encoded by WP_011289261.1.
- H2O + L-Histidinol + 2 NAD+ → 3 H+ + L-Histidine + 2 NADH in the cytosol. Histidinol dehydrogenase (EC 1.1.1.23), encoded by WP_011289112.1.